Metabolic network bigg_iJN746 of Pseudomonas putida (strain ATCC 47054 / DSM 6125 / CFBP 8728 / NCIMB 11950 / KT2440): one group of reactions.

- Pyrroline-5-carboxylate reductase (P5CR): (S)-1-pyrroline-5-carboxylate + NADPH + 2 H(+) => L-proline + NADP(+) [cytoplasm]. Genes: PP_5095
- Piperideine dehydrogenase (PPRDNDH): NAD(+) + 1-piperideine + 2 H2O => NADH + 2 H(+) + 5-aminopentanoate [cytoplasm]
- Sarcosine oxidase (SARCOX): sarcosine + O2 + H2O => formaldehyde + glycine + H2O2 [cytoplasm]. Genes: PP_0326 and PP_0325 and PP_0324 and PP_0323
- L Pipecolateoxygen 1 6 oxidoreductase (LPCOXc): L-pipecolate + O2 => H(+) + H2O2 + L-1-piperideine-6-carboxylate [cytoplasm]. Genes: PP_5257
- 5 10 methylenetetrahydrofolatereductase NADPH (MTHFR3): (6R)-5,10-methylene-5,6,7,8-tetrahydrofolate + NADPH + H(+) => (6S)-5-methyl-5,6,7,8-tetrahydrofolate + NADP(+) [cytoplasm]. Genes: PP_4977
- DMGDH (DMGDH): FADH2 + formaldehyde + 2 H(+) + sarcosine <=> FAD + N,N-dimethylglycine + H2O [cytoplasm]
- Methylenetetrahydrofolate dehydrogenase (NADP) (MTHFD): (6R)-5,10-methylene-5,6,7,8-tetrahydrofolate + NADP(+) <=> (6R)-5,10-methenyltetrahydrofolate + NADPH [cytoplasm]. Genes: PP_1945 or PP_2265
- 6,7-dihydropteridine reductase (DHPR): NADH + H(+) + (6R)-L-erythro-6,7-dihydrobiopterin => 5,6,7,8-tetrahydrobiopterin + NAD(+) [cytoplasm]. Genes: PP_2432
- Dihydrofolate reductase (DHFR): (6S)-5,6,7,8-tetrahydrofolate + NADP(+) <=> NADPH + H(+) + 7,8-dihydrofolate [cytoplasm]. Genes: PP_5132
- Proline dehydrogenase (PROD2): L-proline + FAD => FADH2 + (S)-1-pyrroline-5-carboxylate + 3 H(+) [cytoplasm]. Genes: PP_4947
- FMN reductase (FMNRx2): FMN + NADPH => FMNH2 + NADP(+) + H(+) [cytoplasm]. Genes: PP_0236
- L PipecolateNADP 2 oxidoreductase (1PPDCRc): NADPH + H(+) + Delta(1)-piperideine-2-carboxylate => NADP(+) + L-pipecolate [cytoplasm]. Genes: PP_3591

Group: Oxidoreductases: acting on the CH-NH group of donors (EC 1.5)
